Organism: Tursiops truncatus. Proteins placed by automatic annotation (unreviewed entries).

Sub-pathway: isocitrate from oxaloacetate
Step 1 of 2: citrate synthase (unknown stereospecificity) (EC 2.3.3.16); citrate (Si)-synthase (EC 2.3.3.1). Genes: CS (A0A2U3ZYQ8)
  oxaloacetate + acetyl-CoA + H2O = citrate + CoA + H(+) [RHEA:16845]
Step 2 of 2: aconitate hydratase (EC 4.2.1.3). Genes: ACO2 (A0A6J3S4L3)
  citrate = D-threo-isocitrate [RHEA:10336]

Sub-pathway: succinyl-CoA from 2-oxoglutarate (dehydrogenase route)
Step 1 of 1: dihydrolipoyllysine-residue succinyltransferase (EC 2.3.1.61). Genes: DLST (A0A2U4A6H3)
  N(6)-[(R)-dihydrolipoyl]-L-lysyl-[protein] + succinyl-CoA = N(6)-[(R)-S(8)-succinyldihydrolipoyl]-L-lysyl-[protein] + CoA [RHEA:15213]

Sub-pathway: succinate from succinyl-CoA (ligase route)
Step 1 of 1: succinate--CoA ligase (ADP-forming) (EC 6.2.1.5). Genes: SUCLA2 (A0A2U4BFZ4)
  succinate + ATP + CoA = succinyl-CoA + ADP + phosphate [RHEA:17661]
Step 1 of 1: succinate--CoA ligase (ADP-forming) (EC 6.2.1.5); succinate--CoA ligase (GDP-forming) (EC 6.2.1.4). Genes: SUCLG1 (A0A2U4BX40)
  succinate + ATP + CoA = succinyl-CoA + ADP + phosphate [RHEA:17661]
  GTP + succinate + CoA = succinyl-CoA + GDP + phosphate [RHEA:22120]
Step 1 of 1: succinate--CoA ligase (GDP-forming) (EC 6.2.1.4). Genes: SUCLG2 (A0A2U4CCN2)
  GTP + succinate + CoA = succinyl-CoA + GDP + phosphate [RHEA:22120]

Sub-pathway: fumarate from succinate (eukaryal route)
Step 1 of 1: succinate dehydrogenase (EC 1.3.5.1). Genes: SDHA (A0A2U4CML8)
  a quinone + succinate = fumarate + a quinol [RHEA:40523]
Step 1 of 1: succinate dehydrogenase (EC 1.3.5.1). Genes: SDHB (A0A2U3V0I1)
  a quinone + succinate = fumarate + a quinol [RHEA:40523]
  (R)-malate + a quinone = enol-oxaloacetate + a quinol [RHEA:79827]
  (S)-malate + a quinone = enol-oxaloacetate + a quinol [RHEA:79831]
Step 1 of 1: succinate dehydrogenase (EC 1.3.5.1). Genes: Q06YX5, SDHA (A0A2U4CME0)
  a quinone + succinate = fumarate + a quinol [RHEA:40523]
  (R)-malate + a quinone = enol-oxaloacetate + a quinol [RHEA:79827]
  (S)-malate + a quinone = enol-oxaloacetate + a quinol [RHEA:79831]
  a ubiquinone + succinate = a ubiquinol + fumarate [RHEA:13713]

Sub-pathway: (S)-malate from fumarate
Step 1 of 1: fumarate hydratase (EC 4.2.1.2). Genes: FH (A0A2U4A551)
  (S)-malate = fumarate + H2O [RHEA:12460]

Pathway: tricarboxylic acid cycle (carbohydrate metabolism) in Tursiops truncatus.
